A KEGG organism pathway
Organism: Thermomonas sp. HDW16 (Prokaryotes > Bacteria > other Gammaproteobacteria > Thermomonas)
The steps and any description are KEGG's general ones. This genome's genes are matched to them by orthology.

## Reaction sequence 1 (genes listed for only part of it)
1. Acetyl-CoA <=> Acetoacetyl-CoA. 2 Acetyl-CoA <=> CoA + Acetoacetyl-CoA (R00238, EC 2.3.1.9). Catalysed by acetyl-CoA C-acetyltransferase: G7079_08970, G7079_00645.
2. Acetoacetyl-CoA + Acetyl-CoA => (S)-3-Hydroxy-3-methylglutaryl-CoA. Reaction R01978. No gene is listed for this step.
3. (S)-3-Hydroxy-3-methylglutaryl-CoA => Acetoacetate + Acetyl-CoA. (S)-3-Hydroxy-3-methylglutaryl-CoA <=> Acetyl-CoA + Acetoacetate (R01360, EC 4.1.3.4). Catalysed by hydroxymethylglutaryl-CoA lyase: G7079_09040.
4. Acetoacetate <=> (R)-3-Hydroxybutanoate. (R)-3-Hydroxybutanoate + NAD+ <=> Acetoacetate + NADH + H+ (R01361, EC 1.1.1.30). Catalysed by 3-hydroxybutyrate dehydrogenase: G7079_08460.
5. From the product of step 3: Acetoacetate => Acetone. Reaction R01366. No gene is listed for this step.

## Further reactions
  Acetoacetate <=> Acetoacetyl-CoA. Succinyl-CoA + Acetoacetate <=> Succinate + Acetoacetyl-CoA (R00410, EC 2.8.3.5). Catalysed by 3-oxoacid CoA-transferase subunit A: G7079_12580; 3-oxoacid CoA-transferase subunit B: G7079_12575.
  Succinate <=> Fumarate. Quinone + Succinate <=> Hydroquinone + Fumarate (R02164, EC 1.3.5.1). Catalysed by succinate dehydrogenase flavoprotein subunit: G7079_06900; succinate dehydrogenase iron-sulfur subunit: G7079_06905; succinate dehydrogenase cytochrome b subunit: sdhC (G7079_06890); succinate dehydrogenase membrane anchor subunit: sdhD (G7079_06895).
  Pyruvate => (S)-2-Acetolactate. (S)-2-Acetolactate + CO2 <=> 2 Pyruvate (R00226, EC 2.2.1.6). Catalysed by acetolactate synthase I/II/III large subunit: G7079_03360; acetolactate synthase II small subunit: G7079_03355.
  Crotonoyl-CoA <=> (S)-3-Hydroxybutanoyl-CoA. (S)-3-Hydroxybutanoyl-CoA <=> Crotonoyl-CoA + H2O (R03026, EC 4.2.1.150, 4.2.1.17). Catalysed by short-chain-enoyl-CoA hydratase: G7079_06070; 3-hydroxyacyl-CoA dehydrogenase / enoyl-CoA hydratase / 3-hydroxybutyryl-CoA epimerase: G7079_09705.
  (S)-3-Hydroxybutanoyl-CoA <=> Acetoacetyl-CoA. (S)-3-Hydroxybutanoyl-CoA + NAD+ <=> Acetoacetyl-CoA + NADH + H+ (R01975, EC 1.1.1.35). Catalysed by 3-hydroxyacyl-CoA dehydrogenase / enoyl-CoA hydratase / 3-hydroxybutyryl-CoA epimerase: G7079_09705; 3-hydroxyacyl-CoA dehydrogenase: G7079_07520.
  (S)-3-Hydroxybutanoyl-CoA <=> (R)-3-Hydroxybutanoyl-CoA (R03276, EC 5.1.2.3). Catalysed by 3-hydroxyacyl-CoA dehydrogenase / enoyl-CoA hydratase / 3-hydroxybutyryl-CoA epimerase: G7079_09705.
  (R)-3-Hydroxybutanoyl-CoA <=> Acetoacetyl-CoA. (R)-3-Hydroxybutanoyl-CoA + NADP+ <=> Acetoacetyl-CoA + NADPH + H+ (R01977, EC 1.1.1.36). Catalysed by acetoacetyl-CoA reductase: G7079_09410.
  (R)-3-Hydroxybutanoyl-CoA <=> Poly-beta-hydroxybutyrate. n (R)-3-Hydroxybutanoyl-CoA <=> Poly-beta-hydroxybutyrate + n CoA (R04254, EC 2.3.1.304). Catalysed by poly[(R)-3-hydroxyalkanoate] polymerase subunit PhaC: phaC (G7079_08440); poly[(R)-3-hydroxyalkanoate] polymerase subunit PhaE: phaE (G7079_08445).
  Poly-beta-hydroxybutyrate <=> (R)-3-((R)-3-Hydroxybutanoyloxy)butanoate. Poly-beta-hydroxybutyrate + H2O <=> Poly[(R)-3-hydroxybutanoate]x + (R)-3-((R)-3-Hydroxybutanoyloxy)butanoate (R05118, EC 3.1.1.75). Catalysed by poly(3-hydroxybutyrate) depolymerase: phaZ (G7079_10710).
  (R)-3-((R)-3-Hydroxybutanoyloxy)butanoate <=> (R)-3-Hydroxybutanoate. (R)-3-((R)-3-Hydroxybutanoyloxy)butanoate + H2O <=> 2 (R)-3-Hydroxybutanoate (R00048, EC 3.1.1.22). Catalysed by hydroxybutyrate-dimer hydrolase: G7079_08455.

This pathway is Butanoate metabolism - Thermomonas sp. HDW16.
KEGG pathway theh00650
Class: Metabolism > Carbohydrate metabolism
